Cholesterol biosynthesis in Danaus chrysippus

Class: Steroid biosynthesis. Proteins placed by automatic annotation (unreviewed entries).

Member: diphosphomevalonate decarboxylase (EC 4.1.1.33). Genes: DCHRY22_LOCUS5866 (A0A8J2QPY5)
  (R)-5-diphosphomevalonate + ATP = isopentenyl diphosphate + ADP + CO2 + phosphate [RHEA:23732]
